ESCO1: predicted functional interactions
Reactome functional interaction network. Organism: Homo sapiens.

ESCO1 has a predicted functional interaction (classifier score) with DSCC1 (0.92).